CTP biosynthesis via de novo pathway in Epilithonimonas bovis DSM 19482

Class: Pyrimidine metabolism. Proteins placed by automatic annotation (unreviewed entries).

Sub-pathway: UDP from UMP (UMPK route)
Step 1 of 1: UMP kinase (EC 2.7.4.22). Genes: pyrH (SAMN05660493_02975, A0A1U7PZL5)
  UMP + ATP = UDP + ADP [RHEA:24400]

Sub-pathway: CTP from UDP
Step 2 of 2: CTP synthase (glutamine hydrolyzing) (EC 6.3.4.2). Genes: pyrG (SAMN05660493_02267, A0A1U7PXX4)
  UTP + L-glutamine + ATP + H2O = CTP + L-glutamate + ADP + phosphate + 2 H(+) [RHEA:26426]
  UTP + NH4(+) + ATP = CTP + ADP + phosphate + 2 H(+) [RHEA:16597]
  L-glutamine + H2O = L-glutamate + NH4(+) [RHEA:15889]
